Purine metabolism - Nostoc linckia
KEGG pathway nlk00230
Organism: Nostoc linckia (Prokaryotes > Bacteria > Cyanobacteriota > Nostoc)
Derived from the reference map by orthology, which does not show that the pathway is active here.
Class: Metabolism > Nucleotide metabolism

## De novo purine biosynthesis, PRPP + glutamine => IMP (module M00048, complete in this genome)
1) 5-Phospho-alpha-D-ribose 1-diphosphate + L-Glutamine => 5-Phosphoribosylamine. 5-Phosphoribosylamine + Diphosphate + L-Glutamate <=> L-Glutamine + 5-Phospho-alpha-D-ribose 1-diphosphate + H2O (R01072, EC 2.4.2.14). Catalysed by amidophosphoribosyltransferase: NIES25_26750.
2) 5-Phosphoribosylamine => 5'-Phosphoribosylglycinamide. ATP + 5-Phosphoribosylamine + Glycine <=> ADP + Orthophosphate + 5'-Phosphoribosylglycinamide (R04144, EC 6.3.4.13). Catalysed by phosphoribosylamine---glycine ligase: NIES25_37390.
3) 5'-Phosphoribosylglycinamide => 5'-Phosphoribosyl-N-formylglycinamide. 10-Formyltetrahydrofolate + 5'-Phosphoribosylglycinamide <=> Tetrahydrofolate + 5'-Phosphoribosyl-N-formylglycinamide (R04325, EC 2.1.2.2). Catalysed by phosphoribosylglycinamide formyltransferase 1: NIES25_63490. Alternatively: Formate + ATP + 5'-Phosphoribosylglycinamide <=> ADP + Orthophosphate + 5'-Phosphoribosyl-N-formylglycinamide (R06974, EC 6.3.1.21). Catalysed by phosphoribosylglycinamide formyltransferase 2: NIES25_12090.
4) 5'-Phosphoribosyl-N-formylglycinamide => 2-(Formamido)-N1-(5'-phosphoribosyl)acetamidine. ATP + 5'-Phosphoribosyl-N-formylglycinamide + L-Glutamine + H2O <=> ADP + Orthophosphate + 2-(Formamido)-N1-(5'-phosphoribosyl)acetamidine + L-Glutamate (R04463, EC 6.3.5.3). Catalysed by phosphoribosylformylglycinamidine synthase subunit PurS: NIES25_31150; phosphoribosylformylglycinamidine synthase subunit PurQ / glutaminase: NIES25_31140; phosphoribosylformylglycinamidine synthase subunit PurL: NIES25_26760.
5) 2-(Formamido)-N1-(5'-phosphoribosyl)acetamidine => Aminoimidazole ribotide. ATP + 2-(Formamido)-N1-(5'-phosphoribosyl)acetamidine <=> ADP + Orthophosphate + Aminoimidazole ribotide (R04208, EC 6.3.3.1). Catalysed by phosphoribosylformylglycinamidine cyclo-ligase: NIES25_54250.
6) Aminoimidazole ribotide => 5-Carboxyamino-1-(5-phospho-D-ribosyl)imidazole. ATP + Aminoimidazole ribotide + HCO3- <=> ADP + Orthophosphate + 5-Carboxyamino-1-(5-phospho-D-ribosyl)imidazole (R07404, EC 6.3.4.18). Catalysed by 5-(carboxyamino)imidazole ribonucleotide synthase: NIES25_19440.
7) 5-Carboxyamino-1-(5-phospho-D-ribosyl)imidazole <=> 1-(5-Phospho-D-ribosyl)-5-amino-4-imidazolecarboxylate (R07405, EC 5.4.99.18). Catalysed by 5-(carboxyamino)imidazole ribonucleotide mutase: NIES25_41430.
8) 1-(5-Phospho-D-ribosyl)-5-amino-4-imidazolecarboxylate <=> 1-(5'-Phosphoribosyl)-5-amino-4-(N-succinocarboxamide)-imidazole. ATP + 1-(5-Phospho-D-ribosyl)-5-amino-4-imidazolecarboxylate + L-Aspartate <=> ADP + Orthophosphate + 1-(5'-Phosphoribosyl)-5-amino-4-(N-succinocarboxamide)-imidazole (R04591, EC 6.3.2.6). Catalysed by phosphoribosylaminoimidazole-succinocarboxamide synthase: NIES25_34790.
9) 1-(5'-Phosphoribosyl)-5-amino-4-(N-succinocarboxamide)-imidazole <=> 1-(5'-Phosphoribosyl)-5-amino-4-imidazolecarboxamide. 1-(5'-Phosphoribosyl)-5-amino-4-(N-succinocarboxamide)-imidazole <=> Fumarate + 1-(5'-Phosphoribosyl)-5-amino-4-imidazolecarboxamide (R04559, EC 4.3.2.2). Catalysed by adenylosuccinate lyase: NIES25_66390.
10) 1-(5'-Phosphoribosyl)-5-amino-4-imidazolecarboxamide => 1-(5'-Phosphoribosyl)-5-formamido-4-imidazolecarboxamide. 10-Formyltetrahydrofolate + 1-(5'-Phosphoribosyl)-5-amino-4-imidazolecarboxamide <=> Tetrahydrofolate + 1-(5'-Phosphoribosyl)-5-formamido-4-imidazolecarboxamide (R04560, EC 2.1.2.3). Catalysed by phosphoribosylaminoimidazolecarboxamide formyltransferase / IMP cyclohydrolase: NIES25_36860.
11) 1-(5'-Phosphoribosyl)-5-formamido-4-imidazolecarboxamide <=> IMP. IMP + H2O <=> 1-(5'-Phosphoribosyl)-5-formamido-4-imidazolecarboxamide (R01127, EC 3.5.4.10). Catalysed by phosphoribosylaminoimidazolecarboxamide formyltransferase / IMP cyclohydrolase: NIES25_36860.

## Adenine ribonucleotide degradation, AMP => Urate (module M00958, complete in this genome)
1) AMP => IMP. Reaction R00181. No gene is listed for this step.
2) IMP => Inosine. IMP + H2O <=> Inosine + Orthophosphate (R01126, EC 3.1.3.5). Catalysed by 5'/3'-nucleotidase: NIES25_00880, NIES25_12780.
3) From the substrate of step 1: AMP => Adenosine. AMP + H2O <=> Adenosine + Orthophosphate (R00183, EC 3.1.3.5). Catalysed by 5'/3'-nucleotidase: NIES25_00880, NIES25_12780.
4) Adenosine => Inosine. Adenosine + H2O <=> Inosine + Ammonia (R01560, EC 3.5.4.4). Catalysed by adenosine deaminase: NIES25_31330, NIES25_53010; purine-nucleoside/S-methyl-5'-thioadenosine phosphorylase / adenosine deaminase: NIES25_22810.
5) Inosine <=> Hypoxanthine. Inosine + Orthophosphate <=> Hypoxanthine + alpha-D-Ribose 1-phosphate (R01863, EC 2.4.2.1). Catalysed by purine-nucleoside/S-methyl-5'-thioadenosine phosphorylase / adenosine deaminase: NIES25_22810.
6) Hypoxanthine => Xanthine. Hypoxanthine + NAD+ + H2O <=> Xanthine + NADH + H+ (R01768, EC 1.17.1.4). Catalysed by xanthine dehydrogenase YagR molybdenum-binding subunit: NIES25_29510; xanthine dehydrogenase YagS FAD-binding subunit: NIES25_29490; xanthine dehydrogenase YagT iron-sulfur-binding subunit: NIES25_29480.
7) Xanthine => Urate. Xanthine + NAD+ + H2O <=> Urate + NADH + H+ (R02103, EC 1.17.1.4). Catalysed by xanthine dehydrogenase YagR molybdenum-binding subunit: NIES25_29510; xanthine dehydrogenase YagS FAD-binding subunit: NIES25_29490; xanthine dehydrogenase YagT iron-sulfur-binding subunit: NIES25_29480.

## Guanine ribonucleotide biosynthesis, IMP => GDP,GTP (module M00050, complete in this genome)
1) IMP => Xanthosine 5'-phosphate. IMP + NAD+ + H2O <=> Xanthosine 5'-phosphate + NADH + H+ (R01130, EC 1.1.1.205). Catalysed by IMP dehydrogenase: NIES25_30170.
2) Xanthosine 5'-phosphate => GMP. ATP + Xanthosine 5'-phosphate + Ammonia <=> AMP + Diphosphate + GMP (R01230, EC 6.3.5.2). Catalysed by GMP synthase (glutamine-hydrolysing): NIES25_33940. Alternatively: ATP + Xanthosine 5'-phosphate + L-Glutamine + H2O <=> AMP + Diphosphate + GMP + L-Glutamate (R01231, EC 6.3.5.2). Catalysed by GMP synthase (glutamine-hydrolysing): NIES25_33940.
3) GMP <=> GDP. ATP + GMP <=> ADP + GDP (R00332, EC 2.7.4.8). Catalysed by guanylate kinase: NIES25_55040.
4) GDP <=> GTP. ATP + GDP <=> ADP + GTP (R00330, EC 2.7.4.6). Catalysed by nucleoside-diphosphate kinase: NIES25_23320.

## Adenine ribonucleotide biosynthesis, IMP => ADP,ATP (module M00049, complete in this genome)
1) IMP => N6-(1,2-Dicarboxyethyl)-AMP. GTP + IMP + L-Aspartate <=> GDP + Orthophosphate + N6-(1,2-Dicarboxyethyl)-AMP (R01135, EC 6.3.4.4). Catalysed by adenylosuccinate synthase: NIES25_31300.
2) N6-(1,2-Dicarboxyethyl)-AMP => AMP. N6-(1,2-Dicarboxyethyl)-AMP <=> Fumarate + AMP (R01083, EC 4.3.2.2). Catalysed by adenylosuccinate lyase: NIES25_66390.
3) AMP <=> ADP. ATP + AMP <=> 2 ADP (R00127, EC 2.7.4.3). Catalysed by adenylate kinase: NIES25_28330, NIES25_41730.
4) ADP <=> ATP. ATP + NDP <=> ADP + Nucleoside triphosphate (R00331, EC 2.7.4.6). Catalysed by nucleoside-diphosphate kinase: NIES25_23320.

## Guanine ribonucleotide degradation, GMP => Urate (module M00959, partly present)
1) GMP => Guanosine. GMP + H2O <=> Guanosine + Orthophosphate (R01227, EC 3.1.3.5). Catalysed by 5'/3'-nucleotidase: NIES25_00880, NIES25_12780.
2) Guanosine <=> Guanine. Guanosine + Orthophosphate <=> Guanine + alpha-D-Ribose 1-phosphate (R02147, EC 2.4.2.1). Catalysed by purine-nucleoside/S-methyl-5'-thioadenosine phosphorylase / adenosine deaminase: NIES25_22810.
3) Guanine => Xanthine. Reaction R01676. No gene is listed for this step.
4) Xanthine => Urate. Reaction R02103 (NIES25_29510, NIES25_29490, NIES25_29480), as in step 7 of module M00958.

## Further reactions
  (S)-Allantoin <=> Allantoate. (S)-Allantoin + H2O <=> Allantoate (R02425, EC 3.5.2.5). Catalysed by allantoinase: NIES25_35360.
  D-Ribose 5-phosphate => 5-Phospho-alpha-D-ribose 1-diphosphate. ATP + D-Ribose 5-phosphate <=> AMP + 5-Phospho-alpha-D-ribose 1-diphosphate (R01049, EC 2.7.6.1). Catalysed by ribose-phosphate pyrophosphokinase: NIES25_41560.
  1-(5'-Phosphoribosyl)-5-amino-4-imidazolecarboxamide <=> 5-Amino-4-imidazolecarboxyamide. 1-(5'-Phosphoribosyl)-5-amino-4-imidazolecarboxamide + Diphosphate <=> 5-Amino-4-imidazolecarboxyamide + 5-Phospho-alpha-D-ribose 1-diphosphate (R04378, EC 2.4.2.7). Catalysed by adenine phosphoribosyltransferase: NIES25_26710.
  dAMP <=> dADP. ATP + dAMP <=> ADP + dADP (R01547, EC 2.7.4.3). Catalysed by adenylate kinase: NIES25_28330, NIES25_41730.
  dADP <=> dATP. ATP + dADP <=> ADP + dATP (R01137, EC 2.7.4.6). Catalysed by nucleoside-diphosphate kinase: NIES25_23320.
  dAMP <=> Deoxyadenosine. dAMP + H2O <=> Deoxyadenosine + Orthophosphate (R02088, EC 3.1.3.5). Catalysed by 5'/3'-nucleotidase: NIES25_00880, NIES25_12780.
  Deoxyadenosine => Deoxyinosine. Deoxyadenosine + H2O <=> Deoxyinosine + Ammonia (R02556, EC 3.5.4.4). Catalysed by adenosine deaminase: NIES25_31330, NIES25_53010.
  AMP <=> Adenine. AMP + Diphosphate <=> Adenine + 5-Phospho-alpha-D-ribose 1-diphosphate (R00190, EC 2.4.2.7). Catalysed by adenine phosphoribosyltransferase: NIES25_26710.
  Adenosine <=> Adenine. Adenosine + Orthophosphate <=> Adenine + alpha-D-Ribose 1-phosphate (R01561, EC 2.4.2.1). Catalysed by purine-nucleoside/S-methyl-5'-thioadenosine phosphorylase / adenosine deaminase: NIES25_22810.
  Xanthosine 5'-phosphate => Xanthosine. Xanthosine 5'-phosphate + H2O <=> Xanthosine + Orthophosphate (R02719, EC 3.1.3.5). Catalysed by 5'/3'-nucleotidase: NIES25_00880, NIES25_12780.
  Urea => HCO3- + Ammonia. Urea + 2 H2O <=> HCO3- + 2 Ammonia (R13420, EC 3.5.1.5). Catalysed by urease subunit alpha: NIES25_26970; urease subunit beta: NIES25_26940; urease subunit gamma: NIES25_26930.
  ADP => P1,P4-Bis(5'-adenosyl)tetraphosphate. ADP + ATP <=> Orthophosphate + P1,P4-Bis(5'-adenosyl)tetraphosphate (R00126, EC 2.7.7.53). Catalysed by sulfate adenylyltransferase (ADP) / ATP adenylyltransferase: NIES25_32700.
  ATP => 3',5'-Cyclic AMP. ATP <=> 3',5'-Cyclic AMP + Diphosphate (R00089, EC 4.6.1.1). Catalysed by adenylate cyclase: NIES25_01060, NIES25_34770, NIES25_37070, NIES25_48770, NIES25_48900, cyaA (NIES25_62900).
  dGDP <=> dGTP. ATP + dGDP <=> ADP + dGTP (R01857, EC 2.7.4.6). Catalysed by nucleoside-diphosphate kinase: NIES25_23320.
  dGTP => dGMP. dGTP + H2O <=> dGMP + Diphosphate (R01855, EC 3.6.1.-). Catalysed by XTP/dITP diphosphohydrolase: NIES25_35700.
  dGMP <=> Deoxyguanosine. dGMP + H2O <=> Deoxyguanosine + Orthophosphate (R01968, EC 3.1.3.5). Catalysed by 5'/3'-nucleotidase: NIES25_00880, NIES25_12780.
  dGMP <=> dGDP. ATP + dGMP <=> ADP + dGDP (R02090, EC 2.7.4.8). Catalysed by guanylate kinase: NIES25_55040.
  N6-Succino-2-amino-2'-deoxyadenylate => dZMP. N6-Succino-2-amino-2'-deoxyadenylate <=> dZMP + Fumarate (R12851, EC 4.3.2.2). Catalysed by adenylosuccinate lyase: NIES25_66390.
  dZMP => dZDP. dZMP + ATP <=> dZDP + ADP (R12852, EC 2.7.4.8). Catalysed by guanylate kinase: NIES25_55040.
  dZDP => dZTP. dZDP + ATP <=> dZTP + ADP (R12853, EC 2.7.4.6). Catalysed by nucleoside-diphosphate kinase: NIES25_23320.
  GTP => Guanosine 3'-diphosphate 5'-triphosphate. ATP + GTP <=> AMP + Guanosine 3'-diphosphate 5'-triphosphate (R00429, EC 2.7.6.5). Catalysed by GTP diphosphokinase / guanosine-3',5'-bis(diphosphate) 3'-diphosphatase: NIES25_35290.
  Guanosine 3'-diphosphate 5'-triphosphate <=> Guanosine 3',5'-bis(diphosphate). Guanosine 3'-diphosphate 5'-triphosphate + H2O <=> Guanosine 3',5'-bis(diphosphate) + Orthophosphate (R03409, EC 3.6.1.11, 3.6.1.40). Catalysed by exopolyphosphatase / guanosine-5'-triphosphate,3'-diphosphate pyrophosphatase: NIES25_50390.
  Guanosine 3',5'-bis(diphosphate) <=> GDP. Guanosine 3',5'-bis(diphosphate) + H2O <=> GDP + Diphosphate (R00336, EC 3.1.7.2). Catalysed by GTP diphosphokinase / guanosine-3',5'-bis(diphosphate) 3'-diphosphatase: NIES25_35290.
  GTP => 3',5'-Cyclic GMP. GTP <=> 3',5'-Cyclic GMP + Diphosphate (R00434, EC 4.6.1.1). Catalysed by adenylate cyclase: NIES25_01060, NIES25_34770, NIES25_37070, NIES25_48770, NIES25_48900, cyaA.
  IDP <=> ITP. ATP + IDP <=> ADP + ITP (R00722, EC 2.7.4.6). Catalysed by nucleoside-diphosphate kinase: NIES25_23320.
  ITP => IMP. ITP + H2O <=> IMP + Diphosphate (R00720, EC 3.6.1.66). Catalysed by XTP/dITP diphosphohydrolase: NIES25_35700.
  ADP-ribose => D-Ribose 5-phosphate. ADP-ribose + H2O <=> AMP + D-Ribose 5-phosphate (R01054, EC 3.6.1.13, 3.6.1.-). Catalysed by ADP-ribose diphosphatase: NIES25_07710, NIES25_16290, NIES25_40430, NIES25_58570.
  alpha-D-Ribose 1-phosphate <=> D-Ribose 5-phosphate (R01057, EC 5.4.2.2). Catalysed by phosphoglucomutase: NIES25_03530.
  XTP => Xanthosine 5'-phosphate. XTP + H2O <=> Xanthosine 5'-phosphate + Diphosphate (R02720, EC 3.6.1.66). Catalysed by XTP/dITP diphosphohydrolase: NIES25_35700.
  dIDP <=> dITP. ATP + dIDP <=> ADP + dITP (R03530, EC 2.7.4.6). Catalysed by nucleoside-diphosphate kinase: NIES25_23320.
  dITP => 2'-Deoxyinosine 5'-phosphate. dITP + H2O <=> 2'-Deoxyinosine 5'-phosphate + Diphosphate (R03531, EC 3.6.1.66). Catalysed by XTP/dITP diphosphohydrolase: NIES25_35700.
  3'-AMP => Adenosine. 3'-AMP + H2O <=> Adenosine + Orthophosphate (R01562, EC 3.1.3.6). Catalysed by 5'/3'-nucleotidase: NIES25_00880, NIES25_12780.
  Guanosine 3'-phosphate => Guanosine. Guanosine 3'-phosphate + H2O <=> Guanosine + Orthophosphate (R02148, EC 3.1.3.6). Catalysed by 5'/3'-nucleotidase: NIES25_00880, NIES25_12780.
  Sulfate => Adenylyl sulfate. ATP + Sulfate <=> Diphosphate + Adenylyl sulfate (R00529, EC 2.7.7.4). Catalysed by sulfate adenylyltransferase: NIES25_01810.
  Adenylyl sulfate => 3'-Phosphoadenylyl sulfate. ATP + Adenylyl sulfate <=> ADP + 3'-Phosphoadenylyl sulfate (R00509, EC 2.7.1.25). Catalysed by adenylylsulfate kinase: NIES25_41500.
  Adenylyl sulfate => P1,P4-Bis(5'-adenosyl)tetraphosphate. Adenylyl sulfate + ATP <=> Sulfate + P1,P4-Bis(5'-adenosyl)tetraphosphate (R01618, EC 2.7.7.53). Catalysed by sulfate adenylyltransferase (ADP) / ATP adenylyltransferase: NIES25_32700.

## Compounds on the reference map, across all species
ATP; ADP; CO2; Ammonia; AMP; GDP; Glycine; DNA; GTP; RNA; Glyoxylate; 3'-Phosphoadenylyl sulfate; Adenosine 3',5'-bisphosphate; Sulfate; L-Glutamine; ITP; Urea; IDP; D-Ribose 5-phosphate; 5-Phospho-alpha-D-ribose 1-diphosphate; IMP; dATP; GMP; Adenine; Carbamoyl phosphate; dADP; Oxalate; Adenosine; Adenylyl sulfate; Guanine; Hypoxanthine; dGTP; HCO3-; Inosine; ADP-ribose; Deoxyguanosine; dAMP; dGDP; dGMP; Urate; Xanthine; Guanosine; Allantoate; Deoxyadenosine; 3',5'-Cyclic AMP; (S)-Ureidoglycolate; alpha-D-Ribose 1-phosphate; Xanthosine 5'-phosphate; XTP; Oxalureate; 3',5'-Cyclic GMP; Guanosine 3',5'-bis(diphosphate); P1,P4-Bis(5'-adenosyl)tetraphosphate; P1,P4-Bis(5'-guanosyl) tetraphosphate; dIDP; dITP; 3'-AMP; Oxamate; Xanthosine; (S)-Ureidoglycine; (R)(-)-Allantoin; (S)-Allantoin; 2',3'-Cyclic AMP; N-Formiminoglycine; 5-Phosphoribosylamine; Aminoimidazole ribotide; Adenosine tetraphosphate; Inosine 5'-tetraphosphate; N6-(1,2-Dicarboxyethyl)-AMP; 5'-Phosphoribosylglycinamide; 5-Amino-4-imidazolecarboxyamide; 5'-Phosphoribosyl-N-formylglycinamide; P1,P4-Bis(5'-xanthosyl) tetraphosphate; Guanosine 3'-diphosphate 5'-triphosphate; 2-(Formamido)-N1-(5'-phosphoribosyl)acetamidine; 1-(5'-Phosphoribosyl)-5-amino-4-imidazolecarboxamide; 1-(5'-Phosphoribosyl)-5-formamido-4-imidazolecarboxamide; 1-(5-Phospho-D-ribosyl)-5-amino-4-imidazolecarboxylate; 1-(5'-Phosphoribosyl)-5-amino-4-(N-succinocarboxamide)-imidazole; 5-Aminoimidazole; Deoxyinosine; Urate-3-ribonucleoside; 5-Ureido-4-imidazole carboxylate; 5-Amino-4-imidazole carboxylate; Acetyl adenylate; Guanosine 3'-phosphate; 2',3'-Cyclic GMP; Imidazolone; 2'-Deoxyinosine 5'-phosphate; P1,P3-Bis(5'-adenosyl) triphosphate; 5'-Benzoylphosphoadenosine; 5'-Butyrylphosphoinosine; 5-Hydroxyisourate; 5-Hydroxy-2-oxo-4-ureido-2,5-dihydro-1H-imidazole-5-carboxylate; 5-Carboxyamino-1-(5-phospho-D-ribosyl)imidazole; N6-Succino-2-amino-2'-deoxyadenylate; dZMP; dZDP; dZTP; 8-Hydroxyadenine; 2,8-Dihydroxyadenine

## Modules complete in this genome
  De novo purine biosynthesis, PRPP + glutamine => IMP (M00048)
  Adenine ribonucleotide biosynthesis, IMP => ADP,ATP (M00049)
  Guanine ribonucleotide biosynthesis, IMP => GDP,GTP (M00050)
  PRPP biosynthesis, ribose-5P => PRPP (M00005)
  Adenine ribonucleotide degradation, AMP => Urate (M00958)

## Related pathways
  Pentose phosphate pathway; Arginine biosynthesis; Alanine, aspartate and glutamate metabolism; Glycine, serine and threonine metabolism; Histidine metabolism; Glyoxylate and dicarboxylate metabolism; Thiamine metabolism; Riboflavin metabolism; Folate biosynthesis
